# Chloroalkane and chloroalkene degradation - Edwardsiella tarda
KEGG pathway etd00625
Organism: Edwardsiella tarda (Prokaryotes > Bacteria > Enterobacteria > Edwardsiella)
Derived from the reference map by orthology, which does not show that the pathway is active here.
Class: Metabolism > Xenobiotics biodegradation and metabolism

[Reactions]
  Chloroacetic acid => Glycolate. Chloroacetic acid + H2O <=> Glycolate + Hydrochloric acid (R05287, EC 3.8.1.2). Catalysed by 2-haloacid dehalogenase: ETAF_2758.
  trans-3-Chloro-2-propene-1-ol => trans-3-Chloroallyl aldehyde. trans-3-Chloro-2-propene-1-ol + NAD+ <=> trans-3-Chloroallyl aldehyde + NADH + H+ (R05233, EC 1.1.1.1). Catalysed by acetaldehyde dehydrogenase / alcohol dehydrogenase: ETAF_1398; alcohol dehydrogenase: ETAF_0713.
  cis-3-Chloro-2-propene-1-ol => cis-3-Chloroallyl aldehyde. cis-3-Chloro-2-propene-1-ol + NAD+ <=> cis-3-Chloroallyl aldehyde + NADH + H+ (R05234, EC 1.1.1.1). Catalysed by acetaldehyde dehydrogenase / alcohol dehydrogenase: ETAF_1398; alcohol dehydrogenase: ETAF_0713.
